Organism: Lolium perenne
Source: MapMan bin assignment (PLAZA 5.0)

Genes assigned to this bin (5):
V3.Lp_chr4_0G22946, V3.Lp_chr5_0G2864, V3.Lp_chr5_0G4164, V3.Lp_chr7_0.1G9414, V3.Lp_chr7_0.1G9416

MapMan bin: Solute transport > carrier-mediated transport > MFS superfamily > iron-regulated metal cation transporter (FPN)
Identifier: 24.2.2.13
Parent bin: Solute transport > carrier-mediated transport > MFS superfamily
